A KEGG organism pathway
Organism: Brevibacillus brevis (Prokaryotes > Bacteria > Bacilli > Brevibacillus)
The steps and any description are KEGG's general ones. This genome's genes are matched to them by orthology.

[Reactions]
3-Oxo-OPC8-CoA => OPC6-CoA. OPC6-CoA + Acetyl-CoA <=> CoA + 3-Oxo-OPC8-CoA (R07891, EC 2.3.1.16). Catalysed by acetyl-CoA acyltransferase: fadA (BBR47_48980).
3-Oxo-OPC6-CoA => OPC4-CoA. OPC4-CoA + Acetyl-CoA <=> CoA + 3-Oxo-OPC6-CoA (R07895, EC 2.3.1.16). Catalysed by acetyl-CoA acyltransferase: fadA.
3-Oxo-OPC4-CoA => (+)-7-Isojasmonic acid CoA. (+)-7-Isojasmonic acid CoA + Acetyl-CoA <=> CoA + 3-Oxo-OPC4-CoA (R07899, EC 2.3.1.16). Catalysed by acetyl-CoA acyltransferase: fadA.

This pathway is alpha-Linolenic acid metabolism - Brevibacillus brevis.
KEGG pathway bbe00592
Class: Metabolism > Lipid metabolism
